One subsystem of EMBL GEMs Nocardia cyriacigeorgica GUH 2, a genome-scale metabolic model of Nocardia cyriacigeorgica GUH 2: 14 reactions and 20 genes.
The model file names no subsystems; reactions are grouped by the subsystem or pathway that their identifiers have in BiGG, VMH, KEGG or MetaCyc, so a group may be only a fragment of its pathway.

- CoA + S Succinyldihydrolipoamide -> Succinyl-CoA + Dihydrolipoamide in the cytosol. Oxoglutarate dehydrogenase (dihydrolipoamide S-succinyltransferase) (EC 2.3.1.61), encoded by WP_014350056.1.
- ATP + CoA + Succinate <-> ADP + Phosphate + Succinyl-CoA in the cytosol. Succinyl-CoA synthetase (ADP-forming) (EC 6.2.1.5), encoded by WP_014352964.1 and WP_014352965.1.
- 2-Demethylmenaquinol 8 + Fumarate -> 2-Demethylmenaquinone 8 + Succinate in the cytosol. Fumarate reductase (EC 1.3.99.1), encoded by (WP_014349288.1 and C5B73_RS02820 and WP_014353687.1 and sdhC) or (WP_014349288.1 and C5B73_RS02820 and WP_048832877.1 and sdhC) or (WP_014349288.1 and C5B73_RS02820 and WP_048833790.1 and sdhC).
- Fumarate + H2O <-> L-Malate in the cytosol. Fumarase (EC 4.2.1.2), encoded by WP_014351603.1 or WP_014352772.1.
- L-Malate + NAD+ <-> H+ + NADH + Oxaloacetate in the cytosol. Malate dehydrogenase (EC 1.1.1.37), encoded by WP_048833488.1.
- Acetyl-CoA + H2O + Oxaloacetate -> Citrate + CoA + H+ in the cytosol. Citrate synthase (EC 2.3.3.3), encoded by WP_014348954.1 or WP_014348957.1 or WP_014352127.1.
- Citrate <-> Isocitrate in the cytosol. Aconitase (EC 4.2.1.3), encoded by WP_014350852.1.
- Isocitrate + NADP+ <-> 2-Oxoglutarate + CO2 + NADPH in the cytosol. Isocitrate dehydrogenase (NADP) (EC 1.1.1.42), encoded by WP_014349259.1.
- 2-Oxoglutarate + H+ -> CO2 + Succinic semialdehyde in the cytosol. 2 oxoglutarate decarboxylase (EC 4.1.1.71), encoded by WP_081505481.1.
- Citrate -> Acetate + Oxaloacetate in the cytosol. Citrate lyase (EC 4.1.3.6), encoded by WP_014353026.1.
- L-Malate + Ubiquinone-8 -> Oxaloacetate + Ubiquinol-8 in the cytosol. Malate dehydrogenase (ubiquinone 8 as acceptor), encoded by WP_014352026.1.
- L-Malate + Menaquinone 8 -> Menaquinol 8 + Oxaloacetate in the cytosol. Malate dehydrogenase (menaquinone 8 as acceptor), encoded by WP_014352026.1.
- Fumarate + Menaquinol 8 -> Menaquinone 8 + Succinate in the cytosol. Fumarate reductase, encoded by (WP_014349288.1 and C5B73_RS02820 and WP_014353687.1 and sdhC) or (WP_014349288.1 and C5B73_RS02820 and WP_048832877.1 and sdhC) or (WP_014349288.1 and C5B73_RS02820 and WP_048833790.1 and sdhC).
- FADH2 + Fumarate -> FAD + Succinate in the cytosol. Succinate dehydrogenase (EC 1.3.5.1), encoded by (WP_014349288.1 and C5B73_RS02820 and WP_014353687.1 and sdhC) or (WP_014349288.1 and C5B73_RS02820 and WP_048832877.1 and sdhC) or (WP_014349288.1 and C5B73_RS02820 and WP_048833790.1 and sdhC).

Genes: WP_014350852.1, WP_014350056.1, WP_014353026.1, WP_014348954.1, WP_014348957.1, WP_014352127.1, WP_014349288.1, C5B73_RS02820, WP_014353687.1, sdhC, WP_048832877.1, WP_048833790.1, WP_014351603.1, WP_014352772.1, WP_014349259.1, WP_048833488.1, WP_014352026.1, WP_081505481.1, WP_014352964.1, WP_014352965.1

Subsystem: Citric Acid Cycle